Ether lipid biosynthesis in Nycticryphes semicollaris

Class: Glycerolipid metabolism. Proteins placed by automatic annotation (unreviewed entries).

Member: alkylglycerone-phosphate synthase (EC 2.5.1.26). Genes: Agps_0 (NYCSEM_R12508, A0A7L1I6V7), Agps_2 (NYCSEM_R12511, A0A7L1I752), Agps_1 (NYCSEM_R12510, A0A7L1I8P8)
  a long chain fatty alcohol + a 1-acylglycerone 3-phosphate = a 1-O-alkylglycerone 3-phosphate + a long-chain fatty acid + H(+) [RHEA:36171]
